L-cysteine biosynthesis in Periophthalmus magnuspinnatus

Class: Amino-acid biosynthesis. Proteins placed by automatic annotation (unreviewed entries).

Sub-pathway: L-cysteine from L-homocysteine and L-serine
Step 1 of 2: cystathionine beta-synthase (EC 4.2.1.22). Genes: ENSPMGG00000001146.1 (A0A3B3Z9L8)
  L-homocysteine + L-serine = L,L-cystathionine + H2O [RHEA:10112]
Step 2 of 2: cystathionine gamma-lyase (EC 4.4.1.1); homocysteine desulfhydrase (EC 4.4.1.2). Genes: ENSPMGG00000000969.1 (A0A3B3Z901)
  L,L-cystathionine + H2O = 2-oxobutanoate + L-cysteine + NH4(+) [RHEA:14005]
  L-homoserine = 2-oxobutanoate + NH4(+) [RHEA:24923]
  L-cysteine + H2O = hydrogen sulfide + pyruvate + NH4(+) + H(+) [RHEA:24931]
  L-homocysteine + H2O = 2-oxobutanoate + hydrogen sulfide + NH4(+) + H(+) [RHEA:14501]
  L-selenocystathionine + H2O = L-selenocysteine + 2-oxobutanoate + NH4(+) [RHEA:31151]
